Organism: Accipiter nisus. Proteins placed by automatic annotation (unreviewed entries).

Member: glucosylceramidase (EC 3.2.1.45); galactosylceramidase (EC 3.2.1.46). Genes: ENSANIG00000012068.1 (A0A8B9N7Y8)
  a beta-D-glucosyl-(1<->1')-N-acylsphing-4-enine + H2O = an N-acylsphing-4-enine + D-glucose [RHEA:13269]
  1-(beta-D-galactosyl)-N-dodecanoylsphing-4-enine + cholesterol = cholesteryl 3-beta-D-galactoside + N-dodecanoylsphing-4-enine [RHEA:70255]
  beta-D-glucosyl-N-(9Z-octadecenoyl)-sphing-4E-enine + cholesterol = N-(9Z-octadecenoyl)-sphing-4-enine + cholesteryl 3-beta-D-glucoside [RHEA:58324]
  a beta-D-galactosyl-(1<->1')-N-acylsphing-4-enine + cholesterol = cholesteryl 3-beta-D-galactoside + an N-acylsphing-4-enine [RHEA:70235]
  cholesteryl 3-beta-D-glucoside + H2O = cholesterol + D-glucose [RHEA:11956]
  a beta-D-glucosyl-(1<->1')-N-acylsphing-4-enine + cholesterol = cholesteryl 3-beta-D-glucoside + an N-acylsphing-4-enine [RHEA:58264]
  a beta-D-galactosyl-(1<->1')-N-acylsphing-4-enine + H2O = D-galactose + an N-acylsphing-4-enine [RHEA:14297]
  beta-D-glucosyl-(1<->1)-N-octadecanoylsphing-4-enine + cholesterol = cholesteryl 3-beta-D-glucoside + N-octadecanoylsphing-4-enine [RHEA:70311]
  a beta-D-xylosyl-(1<->1')-N-acylsphing-4-enine + cholesterol = cholesteryl 3-beta-D-xyloside + an N-acylsphing-4-enine [RHEA:70239]
  beta-D-xylosyl-(1<->1')-N-(9Z-octadecenoyl)-sphing-4-enine + cholesterol = cholesteryl 3-beta-D-xyloside + N-(9Z-octadecenoyl)-sphing-4-enine [RHEA:70251]
  beta-D-glucosyl-N-dodecanoylsphing-4-enine + cholesterol = N-dodecanoylsphing-4-enine + cholesteryl 3-beta-D-glucoside [RHEA:70307]
  beta-D-glucosyl-N-octanoylsphing-4E-enine + cholesterol = N-octanoylsphing-4-enine + cholesteryl 3-beta-D-glucoside [RHEA:70303]
  beta-D-glucosyl-(1<->1')-N-(15Z-tetracosenoyl)-sphing-4-enine + cholesterol = N-(15Z-tetracosenoyl)-sphing-4-enine + cholesteryl 3-beta-D-glucoside [RHEA:70315]
Member: galactosylceramidase (EC 3.2.1.46); glucosylceramidase (EC 3.2.1.45). Genes: ENSANIG00000012220.1 (A0A8B9N7G2)
  a beta-D-galactosyl-(1<->1')-N-acylsphing-4-enine + H2O = D-galactose + an N-acylsphing-4-enine [RHEA:14297]
  cholesteryl 3-beta-D-glucoside + H2O = cholesterol + D-glucose [RHEA:11956]
  a beta-D-galactosyl-(1<->1')-N-acylsphing-4-enine + cholesterol = cholesteryl 3-beta-D-galactoside + an N-acylsphing-4-enine [RHEA:70235]
  1-(beta-D-galactosyl)-N-dodecanoylsphing-4-enine + cholesterol = cholesteryl 3-beta-D-galactoside + N-dodecanoylsphing-4-enine [RHEA:70255]
  beta-D-glucosyl-N-(9Z-octadecenoyl)-sphing-4E-enine + cholesterol = N-(9Z-octadecenoyl)-sphing-4-enine + cholesteryl 3-beta-D-glucoside [RHEA:58324]
  a beta-D-glucosyl-(1<->1')-N-acylsphing-4-enine + H2O = an N-acylsphing-4-enine + D-glucose [RHEA:13269]
  a beta-D-glucosyl-(1<->1')-N-acylsphing-4-enine + cholesterol = cholesteryl 3-beta-D-glucoside + an N-acylsphing-4-enine [RHEA:58264]
  beta-D-glucosyl-N-octanoylsphing-4E-enine + cholesterol = N-octanoylsphing-4-enine + cholesteryl 3-beta-D-glucoside [RHEA:70303]
  beta-D-glucosyl-(1<->1')-N-(15Z-tetracosenoyl)-sphing-4-enine + cholesterol = N-(15Z-tetracosenoyl)-sphing-4-enine + cholesteryl 3-beta-D-glucoside [RHEA:70315]
  a beta-D-xylosyl-(1<->1')-N-acylsphing-4-enine + cholesterol = cholesteryl 3-beta-D-xyloside + an N-acylsphing-4-enine [RHEA:70239]
  beta-D-xylosyl-(1<->1')-N-(9Z-octadecenoyl)-sphing-4-enine + cholesterol = cholesteryl 3-beta-D-xyloside + N-(9Z-octadecenoyl)-sphing-4-enine [RHEA:70251]
  beta-D-glucosyl-N-dodecanoylsphing-4-enine + cholesterol = N-dodecanoylsphing-4-enine + cholesteryl 3-beta-D-glucoside [RHEA:70307]
  beta-D-glucosyl-(1<->1)-N-octadecanoylsphing-4-enine + cholesterol = cholesteryl 3-beta-D-glucoside + N-octadecanoylsphing-4-enine [RHEA:70311]
Member: adrenodoxin-NADP(+) reductase (EC 1.18.1.6). Genes: ENSANIG00000010488.1 (A0A8B9MWV0)
  2 reduced [adrenodoxin] + NADP(+) + H(+) = 2 oxidized [adrenodoxin] + NADPH [RHEA:42312]
Member: galactosylceramidase (EC 3.2.1.46); glucosylceramidase (EC 3.2.1.45). Genes: ENSANIG00000012033.1 (A0A8B9N6S5)
  beta-D-glucosyl-N-(9Z-octadecenoyl)-sphing-4E-enine + cholesterol = N-(9Z-octadecenoyl)-sphing-4-enine + cholesteryl 3-beta-D-glucoside [RHEA:58324]
  cholesteryl 3-beta-D-glucoside + H2O = cholesterol + D-glucose [RHEA:11956]
  a beta-D-glucosyl-(1<->1')-N-acylsphing-4-enine + cholesterol = cholesteryl 3-beta-D-glucoside + an N-acylsphing-4-enine [RHEA:58264]
  a beta-D-galactosyl-(1<->1')-N-acylsphing-4-enine + H2O = D-galactose + an N-acylsphing-4-enine [RHEA:14297]
  a beta-D-glucosyl-(1<->1')-N-acylsphing-4-enine + H2O = an N-acylsphing-4-enine + D-glucose [RHEA:13269]
  1-(beta-D-galactosyl)-N-dodecanoylsphing-4-enine + cholesterol = cholesteryl 3-beta-D-galactoside + N-dodecanoylsphing-4-enine [RHEA:70255]
  a beta-D-galactosyl-(1<->1')-N-acylsphing-4-enine + cholesterol = cholesteryl 3-beta-D-galactoside + an N-acylsphing-4-enine [RHEA:70235]
  beta-D-xylosyl-(1<->1')-N-(9Z-octadecenoyl)-sphing-4-enine + cholesterol = cholesteryl 3-beta-D-xyloside + N-(9Z-octadecenoyl)-sphing-4-enine [RHEA:70251]
  beta-D-glucosyl-(1<->1)-N-octadecanoylsphing-4-enine + cholesterol = cholesteryl 3-beta-D-glucoside + N-octadecanoylsphing-4-enine [RHEA:70311]
  beta-D-glucosyl-N-dodecanoylsphing-4-enine + cholesterol = N-dodecanoylsphing-4-enine + cholesteryl 3-beta-D-glucoside [RHEA:70307]
  a beta-D-xylosyl-(1<->1')-N-acylsphing-4-enine + cholesterol = cholesteryl 3-beta-D-xyloside + an N-acylsphing-4-enine [RHEA:70239]
  beta-D-glucosyl-N-octanoylsphing-4E-enine + cholesterol = N-octanoylsphing-4-enine + cholesteryl 3-beta-D-glucoside [RHEA:70303]
  beta-D-glucosyl-(1<->1')-N-(15Z-tetracosenoyl)-sphing-4-enine + cholesterol = N-(15Z-tetracosenoyl)-sphing-4-enine + cholesteryl 3-beta-D-glucoside [RHEA:70315]
Member: galactosylceramidase (EC 3.2.1.46); glucosylceramidase (EC 3.2.1.45). Genes: ENSANIG00000012068.1 (A0A8B9N846)
  beta-D-glucosyl-N-(9Z-octadecenoyl)-sphing-4E-enine + cholesterol = N-(9Z-octadecenoyl)-sphing-4-enine + cholesteryl 3-beta-D-glucoside [RHEA:58324]
  1-(beta-D-galactosyl)-N-dodecanoylsphing-4-enine + cholesterol = cholesteryl 3-beta-D-galactoside + N-dodecanoylsphing-4-enine [RHEA:70255]
  a beta-D-glucosyl-(1<->1')-N-acylsphing-4-enine + cholesterol = cholesteryl 3-beta-D-glucoside + an N-acylsphing-4-enine [RHEA:58264]
  a beta-D-galactosyl-(1<->1')-N-acylsphing-4-enine + H2O = D-galactose + an N-acylsphing-4-enine [RHEA:14297]
  a beta-D-galactosyl-(1<->1')-N-acylsphing-4-enine + cholesterol = cholesteryl 3-beta-D-galactoside + an N-acylsphing-4-enine [RHEA:70235]
  cholesteryl 3-beta-D-glucoside + H2O = cholesterol + D-glucose [RHEA:11956]
  a beta-D-glucosyl-(1<->1')-N-acylsphing-4-enine + H2O = an N-acylsphing-4-enine + D-glucose [RHEA:13269]
  beta-D-glucosyl-(1<->1)-N-octadecanoylsphing-4-enine + cholesterol = cholesteryl 3-beta-D-glucoside + N-octadecanoylsphing-4-enine [RHEA:70311]
  beta-D-glucosyl-N-dodecanoylsphing-4-enine + cholesterol = N-dodecanoylsphing-4-enine + cholesteryl 3-beta-D-glucoside [RHEA:70307]
  beta-D-xylosyl-(1<->1')-N-(9Z-octadecenoyl)-sphing-4-enine + cholesterol = cholesteryl 3-beta-D-xyloside + N-(9Z-octadecenoyl)-sphing-4-enine [RHEA:70251]
  beta-D-glucosyl-N-octanoylsphing-4E-enine + cholesterol = N-octanoylsphing-4-enine + cholesteryl 3-beta-D-glucoside [RHEA:70303]
  beta-D-glucosyl-(1<->1')-N-(15Z-tetracosenoyl)-sphing-4-enine + cholesterol = N-(15Z-tetracosenoyl)-sphing-4-enine + cholesteryl 3-beta-D-glucoside [RHEA:70315]
  a beta-D-xylosyl-(1<->1')-N-acylsphing-4-enine + cholesterol = cholesteryl 3-beta-D-xyloside + an N-acylsphing-4-enine [RHEA:70239]
Member: glucosylceramidase (EC 3.2.1.45); galactosylceramidase (EC 3.2.1.46). Genes: ENSANIG00000012068.1 (A0A8B9RYC9)
  a beta-D-galactosyl-(1<->1')-N-acylsphing-4-enine + cholesterol = cholesteryl 3-beta-D-galactoside + an N-acylsphing-4-enine [RHEA:70235]
  a beta-D-glucosyl-(1<->1')-N-acylsphing-4-enine + H2O = an N-acylsphing-4-enine + D-glucose [RHEA:13269]
  a beta-D-galactosyl-(1<->1')-N-acylsphing-4-enine + H2O = D-galactose + an N-acylsphing-4-enine [RHEA:14297]
  beta-D-glucosyl-N-(9Z-octadecenoyl)-sphing-4E-enine + cholesterol = N-(9Z-octadecenoyl)-sphing-4-enine + cholesteryl 3-beta-D-glucoside [RHEA:58324]
  cholesteryl 3-beta-D-glucoside + H2O = cholesterol + D-glucose [RHEA:11956]
  1-(beta-D-galactosyl)-N-dodecanoylsphing-4-enine + cholesterol = cholesteryl 3-beta-D-galactoside + N-dodecanoylsphing-4-enine [RHEA:70255]
  a beta-D-glucosyl-(1<->1')-N-acylsphing-4-enine + cholesterol = cholesteryl 3-beta-D-glucoside + an N-acylsphing-4-enine [RHEA:58264]
  beta-D-xylosyl-(1<->1')-N-(9Z-octadecenoyl)-sphing-4-enine + cholesterol = cholesteryl 3-beta-D-xyloside + N-(9Z-octadecenoyl)-sphing-4-enine [RHEA:70251]
  beta-D-glucosyl-N-octanoylsphing-4E-enine + cholesterol = N-octanoylsphing-4-enine + cholesteryl 3-beta-D-glucoside [RHEA:70303]
  beta-D-glucosyl-(1<->1')-N-(15Z-tetracosenoyl)-sphing-4-enine + cholesterol = N-(15Z-tetracosenoyl)-sphing-4-enine + cholesteryl 3-beta-D-glucoside [RHEA:70315]
  beta-D-glucosyl-(1<->1)-N-octadecanoylsphing-4-enine + cholesterol = cholesteryl 3-beta-D-glucoside + N-octadecanoylsphing-4-enine [RHEA:70311]
  beta-D-glucosyl-N-dodecanoylsphing-4-enine + cholesterol = N-dodecanoylsphing-4-enine + cholesteryl 3-beta-D-glucoside [RHEA:70307]
  a beta-D-xylosyl-(1<->1')-N-acylsphing-4-enine + cholesterol = cholesteryl 3-beta-D-xyloside + an N-acylsphing-4-enine [RHEA:70239]
Other members. Genes: ENSANIG00000003044.1 (A0A8B9M8R7), ENSANIG00000006828.1 (A0A8B9MMP2)

Pathway: cholesterol metabolism (steroid metabolism) in Accipiter nisus.
